Pathway: Glycosphingolipid biosynthesis - lacto and neolacto series - Geospiza fortis (medium ground-finch)
KEGG pathway gfr00601
Organism: Geospiza fortis (medium ground-finch) (Eukaryotes > Animals > Birds > Passeriformes)
Genes are placed on KEGG's reference pathway by orthology. The organism may not use every step.
Class: Metabolism > Glycan biosynthesis and metabolism

Glycosphingolipid biosynthesis, lacto-series, LacCer => Lc4Cer (module M00070, complete in this genome)
Step 1: Lactosylceramide => Lc3Cer. UDP-N-acetyl-D-glucosamine + Lactosylceramide <=> UDP + Lc3Cer (R05971, EC 2.4.1.206). Catalysed by beta-1,3-N-acetylglucosaminyltransferase 5: B3GNT5 (102033487).
Step 2: Lc3Cer => Lc4Cer. UDP-D-galactose + Lc3Cer <=> UDP + Lc4Cer (R06006, EC 2.4.1.86). Catalysed by beta-1,3-galactosyltransferase 5: B3GALT5 (102040348); beta-1,3-galactosyltransferase 1: B3GALT1 (102042546); beta-1,3-galactosyltransferase 2: B3GALT2 (102036759), 102043072, 102045170.

Further reactions
Lc3Cer => Paragloboside. UDP-D-galactose + Lc3Cer <=> UDP + Paragloboside (R05977, EC 2.4.1.275, 2.4.1.-). Catalysed by beta-1,4-galactosyltransferase 1: B4GALT1 (102041517); beta-1,4-galactosyltransferase 2: B4GALT2 (102036032); beta-1,4-galactosyltransferase 3: 102034619; beta-1,4-galactosyltransferase 4: B4GALT4 (102034782).
Lc4Cer => 3'-isoLM1. CMP-N-acetylneuraminate + Lc4Cer <=> CMP + 3'-isoLM1 (R06153, EC 2.4.3.6). Catalysed by N-acetyllactosaminide alpha-2,3-sialyltransferase (sialyltransferase 6): ST3GAL3 (102034732); beta-galactoside alpha-2,3-sialyltransferase (sialyltransferase 4C): ST3GAL4 (102035890).
IV2Fuc-Lc4Cer => Type IA glycolipid. UDP-N-acetyl-D-galactosamine + IV2Fuc-Lc4Cer <=> UDP + Type IA glycolipid (R06167, EC 2.4.1.40). Catalysed by histo-blood group ABO system transferase: 102039105.
IV2Fuc-Lc4Cer => Type IB glycolipid. UDP-D-galactose + IV2Fuc-Lc4Cer <=> UDP + Type IB glycolipid (R06168, EC 2.4.1.37). Catalysed by histo-blood group ABO system transferase: 102039105.
Paragloboside => nLc5Cer. UDP-N-acetyl-D-glucosamine + Paragloboside <=> UDP + nLc5Cer (R05975, EC 2.4.1.149). Catalysed by N-acetyllactosaminide beta-1,3-N-acetylglucosaminyltransferase: B3GNT2 (102038254); beta-1,3-N-acetylglucosaminyltransferase 4: B3GNT4 (102031557).
nLc5Cer => nLc6Cer. UDP-D-galactose + nLc5Cer <=> UDP + nLc6Cer (R06033, EC 2.4.1.-). Catalysed by beta-1,4-galactosyltransferase 1: B4GALT1; beta-1,4-galactosyltransferase 3: 102034619; beta-1,4-galactosyltransferase 4: B4GALT4.
nLc6Cer => nLc7Cer. UDP-N-acetyl-D-glucosamine + nLc6Cer <=> UDP + nLc7Cer (R05974, EC 2.4.1.149). Catalysed by N-acetyllactosaminide beta-1,3-N-acetylglucosaminyltransferase: B3GNT2.
VI2Fuc-nLc6 => (Gal)3 (Glc)1 (GlcNAc)2 (LFuc)2 (Cer)1. GDP-L-fucose + VI2Fuc-nLc6 <=> GDP + G00081 (R06076, EC 2.4.1.152). Catalysed by 4-galactosyl-N-acetylglucosaminide 3-alpha-L-fucosyltransferase: FUT9 (102034715); galactoside alpha-1,3-fucosyltransferase 4: FUT4 (102033035).
(Gal)3 (Glc)1 (GlcNAc)2 (LFuc)2 (Cer)1 => Trifucosyl Lewis y. GDP-L-fucose + G00081 <=> GDP + Trifucosyl Lewis y (R06227, EC 2.4.1.152, 2.4.1.-). Catalysed by 4-galactosyl-N-acetylglucosaminide 3-alpha-L-fucosyltransferase: FUT9; galactoside alpha-1,3-fucosyltransferase 4: FUT4.
VI2Fuc-nLc6 => (Gal)4 (Glc)1 (GlcNAc)2 (LFuc)1 (Cer)1. UDP-D-galactose + VI2Fuc-nLc6 <=> UDP + G00083 (R06190, EC 2.4.1.37). Catalysed by histo-blood group ABO system transferase: 102039105.
VI2Fuc-nLc6 => (Gal)3 (GalNAc)1 (Glc)1 (GlcNAc)2 (LFuc)1 (Cer)1. UDP-N-acetyl-D-galactosamine + VI2Fuc-nLc6 <=> UDP + G00072 (R06193, EC 2.4.1.40). Catalysed by histo-blood group ABO system transferase: 102039105.
nLc6Cer => VI3NeuAc-nLc6Cer. CMP-N-acetylneuraminate + nLc6Cer <=> CMP + VI3NeuAc-nLc6Cer (R06037, EC 2.4.3.6). Catalysed by N-acetyllactosaminide alpha-2,3-sialyltransferase (sialyltransferase 10): ST3GAL6 (102043783).
nLc6Cer => V3Fuc-nLc6Cer. GDP-L-fucose + nLc6Cer <=> GDP + V3Fuc-nLc6Cer (R06038, EC 2.4.1.152, 2.4.1.-). Catalysed by 4-galactosyl-N-acetylglucosaminide 3-alpha-L-fucosyltransferase: FUT9; galactoside alpha-1,3-fucosyltransferase 4: FUT4.
V3Fuc-nLc6Cer => V3Fuc,III3Fuc-nLc6Cer. GDP-L-fucose + V3Fuc-nLc6Cer <=> GDP + V3Fuc,III3Fuc-nLc6Cer (R06221, EC 2.4.1.152, 2.4.1.-). Catalysed by 4-galactosyl-N-acetylglucosaminide 3-alpha-L-fucosyltransferase: FUT9; galactoside alpha-1,3-fucosyltransferase 4: FUT4.
nLc6Cer => (Gal)3 (Glc)1 (GlcNAc)3 (Cer)1. UDP-N-acetyl-D-glucosamine + nLc6Cer <=> UDP + G00077 (R06189, EC 2.4.1.150). Catalysed by N-acetyllactosaminide beta-1,6-N-acetylglucosaminyltransferase: GCNT2 (106631903).
nLc6Cer => III3Fuc-nLc6Cer. GDP-L-fucose + nLc6Cer <=> GDP + III3Fuc-nLc6Cer (R06230, EC 2.4.1.152, 2.4.1.-). Catalysed by 4-galactosyl-N-acetylglucosaminide 3-alpha-L-fucosyltransferase: FUT9; galactoside alpha-1,3-fucosyltransferase 4: FUT4.
IV2Fuc-nLc4Cer => Type II B antigen. UDP-D-galactose + IV2Fuc-nLc4Cer <=> UDP + Type II B antigen (R06029, EC 2.4.1.37). Catalysed by histo-blood group ABO system transferase: 102039105.
IV2Fuc-nLc4Cer => III3,IV2Fuc-nLc4Cer. GDP-L-fucose + IV2Fuc-nLc4Cer <=> GDP + III3,IV2Fuc-nLc4Cer (R06095, EC 2.4.1.152, 2.4.1.-). Catalysed by 4-galactosyl-N-acetylglucosaminide 3-alpha-L-fucosyltransferase: FUT9; galactoside alpha-1,3-fucosyltransferase 4: FUT4.
IV2Fuc-nLc4Cer => Type II A antigen. UDP-N-acetyl-D-galactosamine + IV2Fuc-nLc4Cer <=> UDP + Type II A antigen (R06187, EC 2.4.1.40). Catalysed by histo-blood group ABO system transferase: 102039105.
Paragloboside => III3Fuc-nLc4Cer. GDP-L-fucose + Paragloboside <=> GDP + III3Fuc-nLc4Cer (R06025, EC 2.4.1.152, 2.4.1.-). Catalysed by 4-galactosyl-N-acetylglucosaminide 3-alpha-L-fucosyltransferase: FUT9; galactoside alpha-1,3-fucosyltransferase 4: FUT4.
Paragloboside => Sialyl-3-paragloboside. CMP-N-acetylneuraminate + Paragloboside <=> CMP + Sialyl-3-paragloboside (R06026, EC 2.4.3.6). Catalysed by N-acetyllactosaminide alpha-2,3-sialyltransferase (sialyltransferase 10): ST3GAL6.
Sialyl-3-paragloboside => 3',8'-LD1. CMP-N-acetylneuraminate + Sialyl-3-paragloboside <=> CMP + 3',8'-LD1 (R06032, EC 2.4.3.8). Catalysed by alpha-N-acetylneuraminate alpha-2,8-sialyltransferase (sialyltransferase 8A): ST8SIA1 (102037290).
Sialyl-3-paragloboside => IV3NeuAc,III3Fuc-nLc4Cer. GDP-L-fucose + Sialyl-3-paragloboside <=> GDP + IV3NeuAc,III3Fuc-nLc4Cer (R06075, EC 2.4.1.-). Catalysed by galactoside alpha-1,3-fucosyltransferase 4: FUT4; galactoside alpha-1,3-fucosyltransferase 7: FUT7 (102032505).
Paragloboside => IV4Gala-nLc4-Cer. UDP-D-galactose + Paragloboside <=> UDP + IV4Gala-nLc4-Cer (R11375, EC 2.4.1.228). Catalysed by lactosylceramide 4-alpha-galactosyltransferase: 102036341, A4GALT (102038089).
Paragloboside => PX2. UDP-N-acetyl-D-galactosamine + Paragloboside <=> UDP + PX2 (R11378, EC 2.4.1.79). Catalysed by galactosylgalactosylglucosylceramide beta-D-acetylgalactosaminyltransferase: B3GALNT1 (102040599).
Type IIIH glycolipid => Type IIIA glycolipid. UDP-N-acetyl-D-galactosamine + Type IIIH glycolipid <=> UDP + Type IIIA glycolipid (R06197, EC 2.4.1.40). Catalysed by histo-blood group ABO system transferase: 102039105.
nLc8Cer => (Gal)4 (Glc)1 (GlcNAc)3 (LFuc)1 (Cer)1. GDP-L-fucose + nLc8Cer <=> GDP + G00084 (R06039, EC 2.4.1.152, 2.4.1.-). Catalysed by 4-galactosyl-N-acetylglucosaminide 3-alpha-L-fucosyltransferase: FUT9; galactoside alpha-1,3-fucosyltransferase 4: FUT4.
(Gal)4 (Glc)1 (GlcNAc)3 (LFuc)1 (Cer)1 => (Gal)4 (Glc)1 (GlcNAc)3 (LFuc)2 (Cer)1. GDP-L-fucose + G00084 <=> GDP + G00085 (R06222, EC 2.4.1.152, 2.4.1.-). Catalysed by 4-galactosyl-N-acetylglucosaminide 3-alpha-L-fucosyltransferase: FUT9; galactoside alpha-1,3-fucosyltransferase 4: FUT4.
(Gal)4 (Glc)1 (GlcNAc)3 (LFuc)2 (Cer)1 => (Gal)4 (Glc)1 (GlcNAc)3 (LFuc)3 (Cer)1. GDP-L-fucose + G00085 <=> GDP + G00086 (R06224, EC 2.4.1.152, 2.4.1.-). Catalysed by 4-galactosyl-N-acetylglucosaminide 3-alpha-L-fucosyltransferase: FUT9; galactoside alpha-1,3-fucosyltransferase 4: FUT4.
(Gal)4 (GalNAc)1 (Glc)1 (GlcNAc)2 (LFuc)2 (Cer)1 => Type IIIAb. UDP-N-acetyl-D-galactosamine + G00074 <=> UDP + Type IIIAb (R06191, EC 2.4.1.40). Catalysed by histo-blood group ABO system transferase: 102039105.

Modules complete in this genome
Glycosphingolipid biosynthesis, lacto-series, LacCer => Lc4Cer (M00070)
Glycosphingolipid biosynthesis, neolacto-series, LacCer => nLc4Cer (M00071)
